# Protein homeostasis > ubiquitin-proteasome system > 26S proteasome > 19S regulatory particle > non-ATPase components > regulatory component RPN7

Organism: Oryza brachyantha
Source: MapMan bin assignment (PLAZA 5.0)

Genes assigned to this bin (2):
- LOC102719175 (26S proteasome non-ATPase regulatory subunit 6-like)
- LOC102704606 (26S proteasome non-ATPase regulatory subunit 6)

Identifier: 19.2.5.2.2.6
Parent bin: Protein homeostasis > ubiquitin-proteasome system > 26S proteasome > 19S regulatory particle > non-ATPase components
